EMBL GEMs Pseudomonas indica NBRC 103045: Murein Biosynthesis
Organism: Pseudomonas indica NBRC 103045
12 reactions and 9 genes.
The model file names no subsystems; reactions are grouped by the subsystem or pathway that their identifiers have in BiGG, VMH, KEGG or MetaCyc, so a group may be only a fragment of its pathway.

- H2O + Two linked disacharide pentapeptide and tripeptide murein units (uncrosslinked, middle of chain) -> D-Alanine + Two linked disacharide tetrapeptide and tripeptide murein units (uncrosslinked, middle of chain) in the periplasm. Murein D,D-carboxypeptidase (murein5p3p) (periplasm) (EC 3.4.16.4), encoded by WP_084334099.1 or WP_084335380.1.
- 2 Undecaprenyl-diphospho-N-acetylmuramoyl-(N-acetylglucosamine)-L-ala-D-glu-meso-2,6-diaminopimeloyl-D-ala-D-ala [cytosol] -> 2 H+ [cytosol] + 2 Undecaprenyl diphosphate [cytosol] + Two linked disacharide pentapeptide murein units (uncrosslinked, middle of chain) [periplasm]. Murein polymerizing transglycosylase, encoded by WP_084332915.1 or WP_084337321.1 or WP_084338856.1 or (WP_084332915.1 and WP_084335541.1) or (WP_084335541.1 and WP_084337321.1) or (WP_084335541.1 and WP_084338856.1).
- Two linked disacharide pentapeptide murein units (uncrosslinked, middle of chain) -> D-Alanine + Two disacharide linked murein units, pentapeptide crosslinked tetrapeptide (A2pm->D-ala) (middle of chain) in the periplasm. Murein crosslinking transpeptidase 1A:(A2pm->D-ala) (periplasm), encoded by WP_084332915.1 or WP_084335376.1 or WP_084336606.1 or WP_084337321.1.
- H2O + Two disacharide linked murein units, pentapeptide crosslinked tetrapeptide (A2pm->D-ala) (middle of chain) -> D-Alanine + Two disacharide linked murein units, tetrapeptide corsslinked tetrapeptide (A2pm->D-ala) (middle of chain) in the periplasm. Murein D,D-carboxypeptidase (murein5px4p) (periplasm) (EC 3.4.16.4), encoded by WP_084334099.1 or WP_084335380.1.
- H2O + Two disacharide linked murein units, pentapeptide crosslinked tetrapeptide (A2pm->D-ala) (middle of chain) -> D-Alanyl-D-alanine + Two disacharide linked murein units, tripeptide crosslinked tetrapeptide (A2pm->D-ala) (middle of chain) in the periplasm. Murein L,D-carboxypeptidase (murein5px4p) (periplasm) (EC 3.4.17.13), no gene assigned.
- Two linked disacharide pentapeptide murein units (uncrosslinked, middle of chain) -> D-Alanyl-D-alanine + Two disacharide linked murein units, pentapeptide corsslinked tripeptide (A2pm->A2pm) (middle of chain) in the periplasm. Murein crosslinking transpeptidase 1B:(A2pm->A2pm) (periplasm), encoded by WP_084332915.1 or WP_084337321.1.
- H2O + Two disacharide linked murein units, pentapeptide corsslinked tripeptide (A2pm->A2pm) (middle of chain) -> D-Alanyl-D-alanine + Two disacharide linked murein units, tripeptide crosslinked tripeptide (A2pm->A2pm) (middle of chain) in the periplasm. Murein L,D-carboxypeptidase (murein5px3p) (periplasm) (EC 3.4.17.13), no gene assigned.
- H2O + Two linked disacharide pentapeptide murein units (uncrosslinked, middle of chain) -> D-Alanine + Two linked disacharide pentapeptide and tetrapeptide murein units (uncrosslinked, middle of chain) in the periplasm. Murein D,D-carboxypeptidase (murein5p5p) (periplasm) (EC 3.4.16.4), encoded by WP_084334099.1 or WP_084335380.1.
- H2O + Two linked disacharide pentapeptide and tetrapeptide murein units (uncrosslinked, middle of chain) -> D-Alanine + Two linked disacharide tetrapeptide murein units (uncrosslinked, middle of chain) in the periplasm. Murein D,D-carboxypeptidase (murein5p4p) (periplasm) (EC 3.4.16.4), encoded by WP_084334099.1 or WP_084335380.1.
- Undecaprenyl-diphospho-N-acetylmuramoyl-(N-acetylglucosamine)-L-ala-D-glu-meso-2,6-diaminopimeloyl-D-ala-D-ala [cytosol] + Two linked disacharide pentapeptide murein units (uncrosslinked, middle of chain) [periplasm] -> H+ [cytosol] + Undecaprenyl diphosphate [cytosol] + Three linked disacharide pentapeptide murein units (uncrosslinked, middle of chain) [periplasm]. Murein polymerizing transglycosylase 2 (three linked units), encoded by WP_084332915.1 or WP_084333583.1 or WP_084337321.1 or WP_084338856.1 or (WP_084332915.1 and WP_084335541.1) or (WP_084335541.1 and WP_084337321.1) or (WP_084335541.1 and WP_084338856.1).
- Three linked disacharide pentapeptide murein units (uncrosslinked, middle of chain) -> 2 D-Alanine + Three disacharide linked murein units (pentapeptide crosslinked tetrapeptide (A2pm->D-ala) tetrapeptide corsslinked tetrapeptide (A2pm->D-ala)) (middle of chain) in the periplasm. Murein crosslinking transpeptidase 1A:(A2pm->D-ala) (periplasm), encoded by WP_084332915.1 or WP_084335376.1 or WP_084336606.1 or WP_084337321.1.
- H2O + Three disacharide linked murein units (pentapeptide crosslinked tetrapeptide (A2pm->D-ala) tetrapeptide corsslinked tetrapeptide (A2pm->D-ala)) (middle of chain) -> D-Alanine + Three disacharide linked murein units (tetrapeptide crosslinked tetrapeptide (A2pm->D-ala) & tetrapeptide corsslinked tetrapeptide (A2pm->D-ala)) (middle of chain) in the periplasm. Murein D,D-carboxypeptidase (murein5px4px4p) (periplasm) (EC 3.4.16.4), encoded by WP_084334099.1 or WP_084335380.1.